Organism: Olea europaea
Source: MapMan bin assignment (PLAZA 5.0)

Multifunctional centrin (3):
Oeu032226.1 Oeu046362.1 Oeu063697.1

UV-damaged protein (UV-DDB) heterodimer (2):
Oeu015191.1 Oeu056142.1

MapMan bin: DNA damage response > nucleotide excision repair (NER) > global genome nucleotide excision repair (GG-NER)
Identifier: 14.6.1
Parent bin: DNA damage response > nucleotide excision repair (NER)
Child terms with annotated genes: DNA damage response > nucleotide excision repair (NER) > global genome nucleotide excision repair (GG-NER) > multifunctional centrin (CEN1/2) (3); DNA damage response > nucleotide excision repair (NER) > global genome nucleotide excision repair (GG-NER) > UV-damaged DNA-binding protein (UV-DDB) heterodimer (2)
